Glycerophospholipid metabolism - Methylomarinovum caldicuralii
KEGG pathway mcau00564
Organism: Methylomarinovum caldicuralii (Prokaryotes > Bacteria > other Gammaproteobacteria > Methylomarinovum)
Derived from the reference map by orthology, which does not show that the pathway is active here.
Class: Metabolism > Lipid metabolism

## Phosphatidylethanolamine (PE) biosynthesis, PA => PS => PE (module M00093, complete in this genome)
Step 1: Phosphatidate => CDP-diacylglycerol. CTP + Phosphatidate <=> Diphosphate + CDP-diacylglycerol (R01799, EC 2.7.7.41). Catalysed by phosphatidate cytidylyltransferase: MIT9_P0521.
Step 2: CDP-diacylglycerol => Phosphatidylserine. CDP-diacylglycerol + L-Serine <=> CMP + Phosphatidylserine (R01800, EC 2.7.8.8). Catalysed by CDP-diacylglycerol---serine O-phosphatidyltransferase: MIT9_P0560.
Step 3: Phosphatidylserine => Phosphatidylethanolamine. Phosphatidylserine <=> Phosphatidylethanolamine + CO2 (R02055, EC 4.1.1.65). Catalysed by phosphatidylserine decarboxylase: MIT9_P0479.

## Further reactions
- 1,2-Diacyl-sn-glycerol => Phosphatidate. ATP + 1,2-Diacyl-sn-glycerol <=> ADP + Phosphatidate (R02240, EC 2.7.1.107). Catalysed by diacylglycerol kinase (ATP): MIT9_P1545.
- sn-Glycero-3-phosphocholine => sn-Glycerol 3-phosphate + Choline. sn-Glycero-3-phosphocholine + H2O <=> Choline + sn-Glycerol 3-phosphate (R01030, EC 3.1.4.46). Catalysed by glycerophosphoryl diester phosphodiesterase: MIT9_P0203.
- sn-Glycerol 3-phosphate <=> Glycerone phosphate. sn-Glycerol 3-phosphate + NAD+ <=> Glycerone phosphate + NADH + H+ (R00842, EC 1.1.1.94). Catalysed by glycerol-3-phosphate dehydrogenase (NAD(P)+): MIT9_P2239.
- 1-Acyl-sn-glycerol 3-phosphate => Phosphatidate. Phosphatidate + CoA <=> 1-Acyl-sn-glycerol 3-phosphate + Acyl-CoA (R02241, EC 2.3.1.51). Catalysed by 1-acyl-sn-glycerol-3-phosphate acyltransferase: MIT9_P2304.
- sn-Glycerol 3-phosphate <=> Glycerone phosphate. sn-Glycerol 3-phosphate + NADP+ <=> Glycerone phosphate + NADPH + H+ (R00844, EC 1.1.1.94). Catalysed by glycerol-3-phosphate dehydrogenase (NAD(P)+): MIT9_P2239.
- sn-Glycerol 3-phosphate => 1-Acyl-sn-glycerol 3-phosphate. Acyl phosphate + sn-Glycerol 3-phosphate <=> 1-Acyl-sn-glycerol 3-phosphate + Orthophosphate (R12241, EC 2.3.1.275). Catalysed by acyl phosphate:glycerol-3-phosphate acyltransferase: MIT9_P1935.
- sn-Glycero-3-phosphoethanolamine => Ethanolamine + sn-Glycerol 3-phosphate. sn-Glycero-3-phosphoethanolamine + H2O <=> Ethanolamine + sn-Glycerol 3-phosphate (R01470, EC 3.1.4.46). Catalysed by glycerophosphoryl diester phosphodiesterase: MIT9_P0203.
- 2-Acyl-sn-glycero-3-phosphoethanolamine => Phosphatidylethanolamine. Acyl-[acyl-carrier protein] + 2-Acyl-sn-glycero-3-phosphoethanolamine <=> Acyl-carrier protein + Phosphatidylethanolamine (R04864, EC 2.3.1.40). Catalysed by acyl-[acyl-carrier-protein]-phospholipid O-acyltransferase / long-chain-fatty-acid--[acyl-carrier-protein] ligase: MIT9_P2014.
- CDP-diacylglycerol => Phosphatidylglycerophosphate. CDP-diacylglycerol + sn-Glycerol 3-phosphate <=> CMP + Phosphatidylglycerophosphate (R01801, EC 2.7.8.5). Catalysed by CDP-diacylglycerol---glycerol-3-phosphate 3-phosphatidyltransferase: MIT9_P1631.
- Phosphatidylglycerophosphate => Phosphatidylglycerol. Phosphatidylglycerophosphate + H2O <=> Phosphatidylglycerol + Orthophosphate (R02029, EC 3.1.3.27). Catalysed by phosphatidylglycerophosphatase A: MIT9_P1396.
- CDP-diacylglycerol + Phosphatidylglycerol => Cardiolipin. Phosphatidylglycerol + CDP-diacylglycerol <=> Cardiolipin + CMP (R02030, EC 2.7.8.41). Catalysed by cardiolipin synthase (CMP-forming): MIT9_P2494.

## Modules complete in this genome
- Phosphatidylethanolamine (PE) biosynthesis, PA => PS => PE (M00093)
